Purine metabolism in Brevibacillus laterosporus LMG 15441
Subsystem of EMBL GEMs Brevibacillus laterosporus LMG 15441, a genome-scale metabolic model of Brevibacillus laterosporus LMG 15441. It holds 4 reactions and 4 genes.
The model file names no subsystems; reactions are grouped by the subsystem or pathway that their identifiers have in BiGG, VMH, KEGG or MetaCyc, so a group may be only a fragment of its pathway.

1. Deoxyadenosine kinase (DADNK), EC 2.7.1.76
   ATP + Deoxyadenosine → ADP + DAMP + H+  (cytosol)
   Genes: WP_003338139.1

2. Deoxyguanosine kinase (DGNSK), EC 2.7.1.113, 2.7.1.145, 2.7.1.74
   ATP + Deoxyguanosine → ADP + DGMP + H+  (cytosol)
   Genes: WP_003338140.1

3. Gnnuc (GNNUC), EC 3.2.2.8
   Guanosine + H2O → Guanine + D-Ribose  (cytosol)
   Genes: WP_003335136.1

4. Nucleoside diphosphate kinase  ATPIDP (NDPK9), EC 2.7.4.6
   ATP + IDP → ADP + ITP  (cytosol)
   Genes: WP_003338555.1